Organism: Arabidopsis thaliana
Source: MapMan bin assignment (PLAZA 5.0)

Ribose-phosphate diphosphokinase (2):
AT2G42910, PRS3

ATP phosphoribosyl transferase (2):
ATP-PRT1, ATP-PRT2

Bifunctional phosphoribosyl-ATP diphosphatase and phosphoribosyl-AMP cyclohydrolase (1):
AT-IE

Phosphoribosyl-formimino-AICAR-phosphate isomerase (1):
APG10

Imidazoleglycerol-phosphate synthase (1):
- AT-HF (HIS HF)

Imidazoleglycerol-phosphate dehydratase (2):
HISN5B IGPD

Histidinol-phosphate aminotransferase (2):
- HISN6B (HISTIDINE BIOSYNTHESIS 6B)
- HPA1 (histidinol phosphate aminotransferase 1)

Histidinol-phosphate phosphatase (1):
IMPL2

Histidinol dehydrogenase (1):
HDH

MapMan bin: Amino acid metabolism > biosynthesis > glutamate family > histidine
Identifier: 4.1.1.2
Parent bin: Amino acid metabolism > biosynthesis > glutamate family
Child terms with annotated genes: Amino acid metabolism > biosynthesis > glutamate family > histidine > ribose-phosphate diphosphokinase (2); Amino acid metabolism > biosynthesis > glutamate family > histidine > ATP phosphoribosyl transferase (2); Amino acid metabolism > biosynthesis > glutamate family > histidine > bifunctional phosphoribosyl-ATP diphosphatase and phosphoribosyl-AMP cyclohydrolase (1); Amino acid metabolism > biosynthesis > glutamate family > histidine > phosphoribosyl-formimino-AICAR-phosphate isomerase (1); Amino acid metabolism > biosynthesis > glutamate family > histidine > imidazoleglycerol-phosphate synthase (1); Amino acid metabolism > biosynthesis > glutamate family > histidine > imidazoleglycerol-phosphate dehydratase (2); Amino acid metabolism > biosynthesis > glutamate family > histidine > histidinol-phosphate aminotransferase (2); Amino acid metabolism > biosynthesis > glutamate family > histidine > histidinol-phosphate phosphatase (1); Amino acid metabolism > biosynthesis > glutamate family > histidine > histidinol dehydrogenase (1)
